EMBL GEMs Cryobacterium roopkundense RuG17: Pentose phosphate pathway
Organism: Cryobacterium roopkundense RuG17
9 reactions and 12 genes.
The model file names no subsystems; reactions are grouped by the subsystem or pathway that their identifiers have in BiGG, VMH, KEGG or MetaCyc, so a group may be only a fragment of its pathway.

1. 2-dehydro-3-deoxy-phosphogluconate aldolase, EC 4.1.2.55
   2-Dehydro-3-deoxy-D-gluconate 6-phosphate → Glyceraldehyde 3-phosphate + Pyruvate  (cytosol)
   Genes: WP_052542278.1 or WP_084141628.1

2. Transaldolase, EC 2.2.1.2
   Glyceraldehyde 3-phosphate + Sedoheptulose 7-phosphate ⇌ D-Erythrose 4-phosphate + D-Fructose 6-phosphate  (cytosol)
   Genes: WP_035835944.1

3. Transketolase, EC 2.2.1.1
   D-Erythrose 4-phosphate + D-Xylulose 5-phosphate ⇌ D-Fructose 6-phosphate + Glyceraldehyde 3-phosphate  (cytosol)
   Genes: WP_035835943.1 or (WP_035837123.1 and WP_035837124.1)

4. Transketolase, EC 2.2.1.1
   Alpha-D-Ribose 5-phosphate + D-Xylulose 5-phosphate ⇌ Glyceraldehyde 3-phosphate + Sedoheptulose 7-phosphate  (cytosol)
   Genes: WP_035835943.1 or (WP_035837123.1 and WP_035837124.1)

5. Glucose 6-phosphate dehydrogenase, EC 1.1.1.49
   D-Glucose 6-phosphate + Nicotinamide adenine dinucleotide phosphate ⇌ 6-phospho-D-glucono-1,5-lactone + H+ + Nicotinamide adenine dinucleotide phosphate - reduced  (cytosol)
   Genes: WP_035835946.1

6. 6-phosphogluconolactonase, EC 3.1.1.31
   6-phospho-D-glucono-1,5-lactone + H2O → 6-Phospho-D-gluconate + H+  (cytosol)
   Genes: WP_035835948.1

7. Phosphogluconate dehydrogenase, EC 1.1.1.44
   6-Phospho-D-gluconate + Nicotinamide adenine dinucleotide phosphate → CO2 + Nicotinamide adenine dinucleotide phosphate - reduced + D-Ribulose 5-phosphate  (cytosol)
   Genes: WP_035835216.1 or WP_052541914.1

8. Ribulose 5-phosphate 3-epimerase, EC 5.1.3.1
   D-Ribulose 5-phosphate ⇌ D-Xylulose 5-phosphate  (cytosol)
   Genes: WP_035836483.1

9. Ribose-5-phosphate isomerase, EC 5.3.1.6
   Alpha-D-Ribose 5-phosphate ⇌ D-Ribulose 5-phosphate  (cytosol)
   Genes: WP_035836225.1